carnitine biosynthetic pathway
Rattus rattus, Rat Genome Database Pathway Ontology annotations

Those metabolic reactions involved in the synthesis of carnitine. It involves the amino acids lysine and methionine and it largely occurs in the kidney and liver.

Identifier: PW:0002292
Parent terms: is a carnitine metabolic pathway
Evidence codes: ISO sequence orthology

Genes annotated directly: ISO from SMPDB (4):
- Aldh9a1 (aldehyde dehydrogenase 9 family member A1)
- Bbox1 (gamma-butyrobetaine hydroxylase 1)
- Setd7 (SET domain containing 7, histone lysine methyltransferase)
- Tmlhe (trimethyllysine hydroxylase, epsilon)
